Organism: Methanolobus profundi. Proteins placed by automatic annotation (unreviewed entries).

Member: 3-hexulose-6-phosphate synthase (EC 4.1.2.43); 5,6,7,8-tetrahydromethanopterin hydro-lyase (EC 4.2.1.147). Genes: fae-hps (SAMN04488696_2305, A0A1I4TK37)
  D-ribulose 5-phosphate + formaldehyde = D-arabino-hex-3-ulose 6-phosphate [RHEA:25201]
  5,6,7,8-tetrahydromethanopterin + formaldehyde = 5,10-methylenetetrahydromethanopterin + H2O [RHEA:24678]

Pathway: D-ribose 5-phosphate biosynthesis (carbohydrate biosynthesis) in Methanolobus profundi.
